A KEGG organism pathway
Organism: Trichosurus vulpecula (common brushtail) (Eukaryotes > Animals > Mammals > other Metatheria)
Genes are placed on KEGG's reference pathway by orthology. The organism may not use every step.

Reactions
- Malonyl-[acp] methyl ester => 3-Ketoglutaryl-[acp] methyl ester. Malonyl-[acp] methyl ester + Malonyl-[acyl-carrier protein] <=> 3-Ketoglutaryl-[acp] methyl ester + CO2 + Acyl-carrier protein (R10115, EC 2.3.1.179). Catalysed by 3-oxoacyl-[acyl-carrier-protein] synthase II: OXSM (118849682).
- Glutaryl-[acp] methyl ester => 3-Ketopimeloyl-[acp] methyl ester. Glutaryl-[acp] methyl ester + Malonyl-[acyl-carrier protein] <=> 3-Ketopimeloyl-[acp] methyl ester + CO2 + Acyl-carrier protein (R10119, EC 2.3.1.179). Catalysed by 3-oxoacyl-[acyl-carrier-protein] synthase II: OXSM.
- Biotin => Biotinyl-5'-AMP. ATP + Biotin <=> Diphosphate + Biotinyl-5'-AMP (R01074, EC 6.3.4.10, 6.3.4.11, 6.3.4.15, 6.3.4.9). Catalysed by biotin---protein ligase: HLCS (118837860).
- Biotinyl-5'-AMP => Holo-[carboxylase]. Biotinyl-5'-AMP + Apo-[carboxylase] <=> AMP + Holo-[carboxylase] (R05145, EC 6.3.4.10, 6.3.4.11, 6.3.4.15, 6.3.4.9). Catalysed by biotin---protein ligase: HLCS.
- Biocytin => L-Lysine + Biotin. Biocytin + H2O <=> Biotin + L-Lysine (R01077, EC 3.5.1.12). Catalysed by biotinidase: BTD (118850760).

This pathway is Biotin metabolism - Trichosurus vulpecula (common brushtail).
KEGG pathway tvp00780
Class: Metabolism > Metabolism of cofactors and vitamins
